# alpha-Linolenic acid metabolism - Moritella marina
KEGG pathway mmaa00592
Organism: Moritella marina (Prokaryotes > Bacteria > other Gammaproteobacteria > Moritella)
The steps and any description are KEGG's general ones. This genome's genes are matched to them by orthology.
Only part of this genome's gene assignments is listed here.
Class: Metabolism > Lipid metabolism

## Reactions
* 3-Oxo-OPC8-CoA => OPC6-CoA. OPC6-CoA + Acetyl-CoA <=> CoA + 3-Oxo-OPC8-CoA (R07891, EC 2.3.1.16). Catalysed by acetyl-CoA acyltransferase: fadI (FR932_11140), fadA (FR932_17970).
* 3-Oxo-OPC6-CoA => OPC4-CoA. OPC4-CoA + Acetyl-CoA <=> CoA + 3-Oxo-OPC6-CoA (R07895, EC 2.3.1.16). Catalysed by acetyl-CoA acyltransferase: fadI, fadA.
* 3-Oxo-OPC4-CoA => (+)-7-Isojasmonic acid CoA. (+)-7-Isojasmonic acid CoA + Acetyl-CoA <=> CoA + 3-Oxo-OPC4-CoA (R07899, EC 2.3.1.16). Catalysed by acetyl-CoA acyltransferase: fadI, fadA.
* Phosphatidylcholine => (9Z,12Z,15Z)-Octadecatrienoic acid. Phosphatidylcholine + H2O <=> 1-Acyl-sn-glycero-3-phosphocholine + (9Z,12Z,15Z)-Octadecatrienoic acid (R07859, EC 3.1.1.4). Catalysed by phospholipase A1/A2: FR932_10590, FR932_11810.
* Phosphatidylcholine => (9Z,12Z,15Z)-Octadecatrienoic acid. Phosphatidylcholine + H2O <=> 2-Acyl-sn-glycero-3-phosphocholine + (9Z,12Z,15Z)-Octadecatrienoic acid (R07860, EC 3.1.1.32). Catalysed by phospholipase A1/A2: FR932_10590, FR932_11810; cGAMP-activated phospholipase: FR932_19935.
